Pathway: Graft-versus-host disease - Mustela lutreola (European mink)
KEGG pathway mlk05332
Organism: Mustela lutreola (European mink) (Eukaryotes > Animals > Mammals > Carnivora)
Projected from a reference pathway through KEGG orthologs, so not all of it need apply to this organism.
Class: Human Diseases > Immune disease

Interactions and regulation (reference wiring, genes placed by orthology):
- FASLG activates FAS.
- CD80/CD86 activates CD28.
- 131832674 [MHC1] group (131832674 [MHC1], 131833285 [MHC1], 131834381 [MHC1], 131834384 [MHC1], 131834396 [MHC1]) has lost its interaction with KLRD1 group (KLRD1, 131839043 [KLRC1], 131839044 [KLRC1], 131839045 [KLRC1], 131839046 [KLRC1], 131839047 [KLRC1], 131839048 [KLRC1], 131839049 [KLRC1], 131839810 [KLRC1]).

Genes:
- 131836421: granzyme B [K01353; EC 3.4.21.79]
- TNF (131834372): tumor necrosis factor isoform X1 [K03156]
- IL1A (131840430): interleukin-1 alpha [K04383]
- FASLG (131814928): tumor necrosis factor ligand superfamily member 6 [K04389]
- FAS (131830067): tumor necrosis factor receptor superfamily member 6 [K04390]
- IL1B (131840429): interleukin-1 beta [K04519]
- IFNG (131839127): interferon gamma [K04687]
- IL6 (131829493): interleukin-6 [K05405]
- CD80 (131825089): CD80 antigen [K05412]
- CD86 (131824612): T-lymphocyte activation antigen CD86 isoform X1 [K05413]
- IL2 (131828386): interleukin-2 [K05429]
- CD28 (131827543): CD28 antigen [K06470]
- KLRD1 (131839053): natural killer cells antigen CD94 isoform X1 [K06516]
- 131839043: killer cell lectin-like receptor subfamily C1 [K06541]
- 131839044: killer cell lectin-like receptor subfamily C1 [K06541]
- 131839045: killer cell lectin-like receptor subfamily C1 [K06541]
- 131839046: killer cell lectin-like receptor subfamily C1 [K06541]
- 131839047: killer cell lectin-like receptor subfamily C1 [K06541]
- 131839048: killer cell lectin-like receptor subfamily C1 [K06541]
- 131839049: killer cell lectin-like receptor subfamily C1 [K06541]
- 131839810: killer cell lectin-like receptor subfamily C1 [K06541]
- 131832674: H-2 class I histocompatibility antigen, Q10 alpha chain-like isoform X1 [K06751]
- 131833285: patr class I histocompatibility antigen, alpha chain E-like [K06751]
- 131834381: DLA class I histocompatibility antigen, A9/A9 alpha chain-like isoform X1 [K06751]
- 131834384: DLA class I histocompatibility antigen, A9/A9 alpha chain-like isoform X1 [K06751]
- 131834396: HLA class I histocompatibility antigen, alpha chain G-like isoform X1 [K06751]
- 131830546: LOW QUALITY PROTEIN: SLA class II histocompatibility antigen, DQ haplotype D alpha chain-like [K06752]
- 131833234: LOW QUALITY PROTEIN: HLA class II histocompatibility antigen, DP alpha 1 chain [K06752]
- 131834264: HLA class II histocompatibility antigen, DP beta 1 chain-like [K06752]
- 131834265: HLA class II histocompatibility antigen, DO alpha chain isoform X1 [K06752]
- 131834269: HLA class II histocompatibility antigen, DM alpha chain isoform X1 [K06752]
- 131834270: HLA class II histocompatibility antigen, DM beta chain isoform X1 [K06752]
- 131834274: HLA class II histocompatibility antigen, DO beta chain [K06752]
- 131834279: HLA class II histocompatibility antigen, DQ beta 2 chain-like isoform X1 [K06752]
- 131834280: HLA class II histocompatibility antigen, DQ beta 1 chain-like isoform X1 [K06752]
- 131834281: HLA class II histocompatibility antigen, DQ alpha 2 chain-like [K06752]
- 131834282: SLA class II histocompatibility antigen, DQ haplotype D alpha chain-like [K06752]
- 131834285: DLA class II histocompatibility antigen, DR-1 beta chain-like isoform X1 [K06752]
- 131834286: HLA class II histocompatibility antigen, DR alpha chain [K06752]
- 131834287: LOW QUALITY PROTEIN: HLA class II histocompatibility antigen, DR alpha chain [K06752]
- PRF1 (131828867): perforin-1 isoform X1 [K07818]
